Lipid metabolism > glycerolipid biosynthesis > phosphatidylethanolamine > extramitochondrial phosphatidylserine decarboxylation pathway > phosphatidylserine decarboxylase
Trochodendron aralioides, MapMan bin assignment (PLAZA 5.0)

Identifier: 5.2.4.2.1
Parent bin: Lipid metabolism > glycerolipid biosynthesis > phosphatidylethanolamine > extramitochondrial phosphatidylserine decarboxylation pathway

Genes assigned to this bin (1):
- TAR625G1066
